MapMan bin: Nucleotide metabolism > pyrimidines > catabolism > 5'-nucleotidase
Species: Trochodendron aralioides
Database: MapMan bin assignment (PLAZA 5.0)
Identifier: 6.2.4.1
Parent bin: Nucleotide metabolism > pyrimidines > catabolism

Genes assigned to this bin (1):
- TAR636G0179
